One subsystem of EMBL GEMs Haemophilus haemoglobinophilus CCUG 3714, a genome-scale metabolic model of Haemophilus haemoglobinophilus CCUG 3714: 12 reactions and 14 genes.
The model file names no subsystems; reactions are grouped by the subsystem or pathway that their identifiers have in BiGG, VMH, KEGG or MetaCyc, so a group may be only a fragment of its pathway.

- Fumarate + Menaquinol 8 => Menaquinone 8 + Succinate in the cytosol. Fumarate reductase, encoded by WP_078218417.1 and WP_078218418.1 and WP_078218419.1 and WP_078218420.1.
- ATP + CoA + Succinate <=> ADP + Phosphate + Succinyl-CoA in the cytosol. Succinyl-CoA synthetase (ADP-forming) (EC 6.2.1.5), encoded by WP_078217545.1 and WP_078217546.1.
- 2-Demethylmenaquinol 8 + Fumarate => 2-Demethylmenaquinone 8 + Succinate in the cytosol. Fumarate reductase (EC 1.3.99.1), encoded by WP_078218417.1 and WP_078218418.1 and WP_078218419.1 and WP_078218420.1.
- Fumarate + H2O <=> L-Malate in the cytosol. Fumarase (EC 4.2.1.2), encoded by WP_078218416.1.
- L-Malate + NAD+ <=> H+ + NADH + Oxaloacetate in the cytosol. Malate dehydrogenase (EC 1.1.1.37), encoded by WP_078218675.1.
- Acetyl-CoA + H2O + Oxaloacetate => Citrate + CoA + H+ in the cytosol. Citrate synthase (EC 2.3.3.3), encoded by WP_078217542.1.
- Citrate <=> Isocitrate in the cytosol. Aconitase (EC 4.2.1.3), encoded by WP_078218425.1.
- Cis-Aconitate + H2O <=> Isocitrate in the cytosol. Aconitase (half-reaction B, Isocitrate hydro-lyase) (EC 4.2.1.3), encoded by WP_078218425.1.
- Isocitrate + NADP+ <=> 2-Oxoglutarate + CO2 + NADPH in the cytosol. Isocitrate dehydrogenase (NADP) (EC 1.1.1.42), encoded by WP_078219268.1.
- 2-Oxoglutarate + CoA + NAD+ => CO2 + NADH + Succinyl-CoA in the cytosol. 2-Oxogluterate dehydrogenase (EC 2.3.1.61), encoded by WP_078217543.1 and WP_078217544.1 and WP_078218243.1.
- 2-Oxoglutarate + CoA + Ferredoxin (oxidized form 4:2) => CO2 + H+ + Succinyl-CoA + Ferredoxin (reduced form 4:2) in the cytosol. Ferredoxin oxidoreductase, no gene assigned.
- Citrate <=> Cis-Aconitate + H2O in the cytosol. Aconitase (half-reaction A, Citrate hydro-lyase) (EC 4.2.1.3), encoded by WP_078218425.1.

Genes: WP_078218425.1, WP_078217543.1, WP_078217544.1, WP_078218243.1, WP_078217542.1, WP_078218417.1, WP_078218418.1, WP_078218419.1, WP_078218420.1, WP_078218416.1, WP_078219268.1, WP_078218675.1, WP_078217545.1, WP_078217546.1

Subsystem: Citric Acid Cycle